Organism: Ostreococcus lucimarinus
Source: MapMan bin assignment (Mercator4 X4, Ensembl Plants 39)

Target binding component (1):
- OSTLU_28570 (hypothetical protein)

Scaffold component (1):
OSTLU_50090

RBX1 component (1):
- Rbx1 (RING-box protein 1)

F-BOX substrate adaptor components (3):
OSTLU_14610, OSTLU_26805, OSTLU_30695

MapMan bin: Protein degradation > peptide tagging > Ubiquitin (UBQ)-anchor addition (ubiquitylation) > UBQ-ligase E3 activities > Cullin-based ubiquitylation complexes > SKP1-CUL1-FBX (SCF) E3 ligase complexes
Identifier: 19.4.1.5.4.1
Parent bin: Protein degradation > peptide tagging > Ubiquitin (UBQ)-anchor addition (ubiquitylation) > UBQ-ligase E3 activities > Cullin-based ubiquitylation complexes
Child terms with annotated genes: Protein degradation > peptide tagging > Ubiquitin (UBQ)-anchor addition (ubiquitylation) > UBQ-ligase E3 activities > Cullin-based ubiquitylation complexes > SKP1-CUL1-FBX (SCF) E3 ligase complexes > SKP1/ASK1 target protein binding component (1); Protein degradation > peptide tagging > Ubiquitin (UBQ)-anchor addition (ubiquitylation) > UBQ-ligase E3 activities > Cullin-based ubiquitylation complexes > SKP1-CUL1-FBX (SCF) E3 ligase complexes > CUL1/CUL2 scaffold component (1); Protein degradation > peptide tagging > Ubiquitin (UBQ)-anchor addition (ubiquitylation) > UBQ-ligase E3 activities > Cullin-based ubiquitylation complexes > SKP1-CUL1-FBX (SCF) E3 ligase complexes > RBX1 UBQ-E2-recruiting component (1); Protein degradation > peptide tagging > Ubiquitin (UBQ)-anchor addition (ubiquitylation) > UBQ-ligase E3 activities > Cullin-based ubiquitylation complexes > SKP1-CUL1-FBX (SCF) E3 ligase complexes > F-BOX substrate adaptor components (3)
